Organism: Mycolicibacterium cosmeticum. Proteins placed by automatic annotation (unreviewed entries).

Sub-pathway: IMP from hypoxanthine
Step 1 of 1: hypoxanthine phosphoribosyltransferase (EC 2.4.2.8). Genes: BN977_02381 (W9APB9)
  IMP + diphosphate = hypoxanthine + 5-phospho-alpha-D-ribose 1-diphosphate [RHEA:17973]
  GMP + diphosphate = guanine + 5-phospho-alpha-D-ribose 1-diphosphate [RHEA:25424]

Pathway: IMP biosynthesis via salvage pathway (purine metabolism) in Mycolicibacterium cosmeticum.
